Organism: Triticum turgidum
Source: MapMan bin assignment (PLAZA 5.0)

Genes assigned to this bin (6):
TRITD3Av1G160450, TRITD4Av1G188150, TRITD3Av1G101660, TRITD3Bv1G101990, TRITD4Bv1G018410, TRITD3Bv1G139750

MapMan bin: Vesicle trafficking > endocytic trafficking > ubiquitylated cargo adaptation > cargo deubiquitination > deubiquitinase (AMSH)
Identifier: 22.4.3.2.1
Parent bin: Vesicle trafficking > endocytic trafficking > ubiquitylated cargo adaptation > cargo deubiquitination
